Vancomycin biosynthesis in Prauserella rugosa

Class: Antibiotic biosynthesis. Proteins placed by automatic annotation (unreviewed entries).

Other members. Genes: JD82_02565 (A0A660CAY6)
